Vesicle trafficking > post-Golgi trafficking > target membrane fusion > regulation
Cenchrus purpureus, MapMan bin assignment (PLAZA 5.0)

Identifier: 22.3.5.2
Parent bin: Vesicle trafficking > post-Golgi trafficking > target membrane fusion
Child terms with annotated genes: Vesicle trafficking > post-Golgi trafficking > target membrane fusion > regulation > regulatory protein (VPS45) (1); Vesicle trafficking > post-Golgi trafficking > target membrane fusion > regulation > regulatory protein (TMS) (5); Vesicle trafficking > post-Golgi trafficking > target membrane fusion > regulation > regulatory ATPase (NSF/SEC18) (5); Vesicle trafficking > post-Golgi trafficking > target membrane fusion > regulation > regulatory protein (alpha-SNAP/SEC17) (5)

Vesicle trafficking > post-Golgi trafficking > target membrane fusion > regulation > regulatory protein (VPS45) (1):
- GWHGAORA016367

Vesicle trafficking > post-Golgi trafficking > target membrane fusion > regulation > regulatory protein (TMS) (5):
GWHGAORA005764 GWHGAORA021827 GWHGAORA050056 GWHGAORA062659 GWHGAORA062683

Vesicle trafficking > post-Golgi trafficking > target membrane fusion > regulation > regulatory ATPase (NSF/SEC18) (5):
GWHGAORA038567, GWHGAORA003605, GWHGAORA044795, GWHGAORA044788, GWHGAORA031616

Vesicle trafficking > post-Golgi trafficking > target membrane fusion > regulation > regulatory protein (alpha-SNAP/SEC17) (5):
- GWHGAORA002436
- GWHGAORA018755
- GWHGAORA036290
- GWHGAORA051882
- GWHGAORA051883
